# Nucleotide excision repair - Ochrobactrum quorumnocens
KEGG pathway och03420
Organism: Ochrobactrum quorumnocens (Prokaryotes > Bacteria > Alphaproteobacteria > Ochrobactrum)
Derived from the reference map by orthology, which does not show that the pathway is active here.
Class: Genetic Information Processing > Replication and repair

Nucleotide excision repair (NER) is a mechanism to recognize and repair bulky DNA damage caused by compounds, environmental carcinogens, and exposure to UV-light. In humans hereditary defects in the NER pathway are linked to at least three diseases: xeroderma pigmentosum (XP), Cockayne syndrome (CS), and trichothiodystrophy (TTD). The repair of damaged DNA involves at least 30 polypeptides within two different sub-pathways of NER known as transcription-coupled repair (TCR-NER) and global genome repair (GGR-NER). TCR refers to the expedited repair of lesions located in the actively transcribed strand of genes by RNA polymerase II (RNAP II). In GGR-NER the first step of damage recognition involves XPC-hHR23B complex together with XPE complex (in prokaryotes, uvrAB complex). The following steps of GGR-NER and TCR-NER are similar.

## Genes
  mfd (CES85_3962): transcription-repair coupling factor [K03723; EC 5.6.2.4]
  uvrA (CES85_1238): excinuclease ABC subunit A [K03701]
  uvrB (CES85_1737): excinuclease ABC subunit B [K03702]
  uvrC (CES85_0735): excinuclease ABC subunit C [K03703]
  CES85_1549: description family protein [K03657; EC 5.6.2.4]
  polA (CES85_0138): DNA polymerase I [K02335; EC 2.7.7.7]
  ligA (CES85_1558): DNA ligase, NAD-dependent [K01972; EC 6.5.1.2]
